Arginine biosynthesis in Viridibacillus JNUCC-6

Genome GCF_015159555.1 (Bacilli); 11 of 12 orthologous groups present.

- ArgA, N-acetylglutamate synthase (COG1246; EC 2.3.1.1): JNUCC6_RS01005 (WP_193739252.1, 136 aa), JNUCC6_RS02860 (WP_193739561.1, 151 aa), JNUCC6_RS06585 (WP_193740217.1, 164 aa), JNUCC6_RS06655 (WP_193740228.1, 265 aa), JNUCC6_RS21995 (WP_193739042.1, 138 aa)
- ArgJ, Glutamate N-acetyltransferase (ornithine transacetylase) (COG1364; EC 2.3.1.1;EC 2.3.1.35): JNUCC6_RS02500 (WP_193739497.1, 408 aa)
- ArgB, N-acetylglutamate kinase (COG0548; EC 2.7.2.8): JNUCC6_RS02505 (WP_193739498.1, 259 aa)
- ArgC, N-acetyl-gamma-glutamylphosphate reductase (COG0002; EC 1.2.1.38): JNUCC6_RS02495 (WP_193739496.1, 344 aa)
- ArgD, Acetylornithine aminotransferase (COG4992; EC 2.6.1.11;EC 2.6.1.17): JNUCC6_RS02510 (WP_193739499.1, 377 aa), JNUCC6_RS10465 (WP_193740817.1, 397 aa)
- ArgE, Acetylornithine deacetylase (COG0624; EC 3.5.1.16): JNUCC6_RS00805 (WP_193739213.1, 411 aa), JNUCC6_RS09985 (WP_193740756.1, 463 aa), JNUCC6_RS11920 (WP_193737523.1, 356 aa), JNUCC6_RS17030 (WP_193738263.1, 460 aa), JNUCC6_RS22110 (WP_193739061.1, 397 aa)
- CarA, Carbamoylphosphate synthase small subunit (COG0505; EC 6.3.5.5): JNUCC6_RS19635 (WP_193738674.1, 366 aa)
- CarB, Carbamoylphosphate synthase large subunit (COG0458; EC 6.3.5.5): JNUCC6_RS19640 (WP_193738675.1, 1065 aa)
- ArgF, Ornithine carbamoyltransferase (COG0078; EC 2.1.3.3): JNUCC6_RS09545 (WP_193740692.1, 321 aa)
- ArgG, Argininosuccinate synthase (COG0137; EC 6.3.4.5): JNUCC6_RS03895 (WP_038182061.1, 402 aa)
- ArgH, Argininosuccinate lyase (COG0165; EC 4.3.2.1): JNUCC6_RS03890 (WP_193739742.1, 457 aa)
Not found in this genome: ArgD (COG0160)
